Organism: Coffea canephora
Source: MapMan bin assignment (PLAZA 5.0)

Genes assigned to this bin (1):
- Cc01_g19500

MapMan bin: Cell cycle organisation > organelle division > plastid division > thylakoid integrity regulatory factor (FZL)
Identifier: 13.6.1.7
Parent bin: Cell cycle organisation > organelle division > plastid division
